Riboflavin metabolism - Thermotomaculum hydrothermale
KEGG pathway thyd00740
Organism: Thermotomaculum hydrothermale (Prokaryotes > Bacteria > Acidobacteriota > Thermotomaculum)
Projected from a reference pathway through KEGG orthologs, so not all of it need apply to this organism.
Class: Metabolism > Metabolism of cofactors and vitamins

Reactions:
  GTP => 2,5-Diamino-6-(5-phospho-D-ribosylamino)pyrimidin-4(3H)-one. GTP + 4 H2O <=> Formate + 2,5-Diamino-6-(5-phospho-D-ribosylamino)pyrimidin-4(3H)-one + 2 Orthophosphate (R00425, EC 3.5.4.25). Catalysed by 3,4-dihydroxy 2-butanone 4-phosphate synthase / GTP cyclohydrolase II: ribBA (TTHT_0836).
  2,5-Diamino-6-(5-phospho-D-ribosylamino)pyrimidin-4(3H)-one => 5-Amino-6-(5'-phosphoribosylamino)uracil. 2,5-Diamino-6-(5-phospho-D-ribosylamino)pyrimidin-4(3H)-one + H2O <=> 5-Amino-6-(5'-phosphoribosylamino)uracil + Ammonia (R03459, EC 3.5.4.26). Catalysed by diaminohydroxyphosphoribosylaminopyrimidine deaminase / 5-amino-6-(5-phosphoribosylamino)uracil reductase: ribD (TTHT_0833).
  5-Amino-6-(5'-phosphoribosylamino)uracil => 5-Amino-6-(5'-phospho-D-ribitylamino)uracil. 5-Amino-6-(5'-phospho-D-ribitylamino)uracil + NADP+ <=> 5-Amino-6-(5'-phosphoribosylamino)uracil + NADPH + H+ (R03458, EC 1.1.1.193). Catalysed by diaminohydroxyphosphoribosylaminopyrimidine deaminase / 5-amino-6-(5-phosphoribosylamino)uracil reductase: ribD.
  D-Ribulose 5-phosphate => L-3,4-Dihydroxybutan-2-one 4-phosphate. D-Ribulose 5-phosphate <=> L-3,4-Dihydroxybutan-2-one 4-phosphate + Formate (R07281, EC 4.1.99.12). Catalysed by 3,4-dihydroxy 2-butanone 4-phosphate synthase / GTP cyclohydrolase II: ribBA.
  5-Amino-6-(1-D-ribitylamino)uracil + L-3,4-Dihydroxybutan-2-one 4-phosphate => 6,7-Dimethyl-8-(D-ribityl)lumazine. 5-Amino-6-(1-D-ribitylamino)uracil + L-3,4-Dihydroxybutan-2-one 4-phosphate <=> 6,7-Dimethyl-8-(D-ribityl)lumazine + 2 H2O + Orthophosphate (R04457, EC 2.5.1.78). Catalysed by 6,7-dimethyl-8-ribityllumazine synthase: ribH (TTHT_0837).
  Riboflavin => FMN. ATP + Riboflavin <=> ADP + FMN (R00549, EC 2.7.1.26). Catalysed by riboflavin kinase / FMN adenylyltransferase: ribF (TTHT_0243).
  FMN => FAD. ATP + FMN <=> Diphosphate + FAD (R00161, EC 2.7.7.2). Catalysed by riboflavin kinase / FMN adenylyltransferase: ribF.
  Dimethylallyl phosphate + Reduced FMN => Prenylated FMNH2. Dimethylallyl phosphate + Reduced FMN <=> Prenylated FMNH2 + Orthophosphate (R11225, EC 2.5.1.129). Catalysed by flavin prenyltransferase: ubiX (TTHT_0588).
